KBase model GCF_000024165.1: Peptidoglycan biosynthesis
Organism: Candidatus Accumulibacter phosphatis
7 reactions and 4 genes.
The model file names no subsystems; reactions are grouped by the subsystem or pathway that their identifiers have in BiGG, VMH, KEGG or MetaCyc, so a group may be only a fragment of its pathway.

reaction | equation | compartment | EC | gene rule | PMID
Undecaprenyl-diphosphate phosphohydrolase | H2O + Bactoprenyl diphosphate -> Phosphate + 2 H+ + Undecaprenylphosphate | cytosol | 3.6.1.27 | CAP2UW1_RS01440 | -
UDPMurAc(oyl-L-Ala-D-gamma-Glu-L-Lys-D-Ala-D-Ala):undecaprenyl-phosphate phospho-N-acetylmuramoyl-pentapeptide-transferase | Undecaprenylphosphate + UDPMurAc(oyl-L-Ala-D-gamma-Glu-L-Lys-D-Ala-D-Ala) <-> UMP + MurAc(oyl-L-Ala-D-gamma-Glu-L-Lys-D-Ala-D-Ala)-diphospho- undecaprenol | cytosol | 2.7.8.13 | CAP2UW1_RS02875 | -
UDP-N-acetylmuramoyl-L-alanyl-gamma-D-glutamyl-meso-2,6-diaminopimeloyl-D-alanyl-D-alanine:undecaprenyl-phosphate phospho-N-acetylmuramoyl-pentapeptide-transferase | Undecaprenylphosphate + UDP-N-acetylmuramoyl-L-alanyl-D-glutamyl-6-carboxy-L-lysyl-D-alanyl- D-alanine <-> UMP + Undecaprenyl-diphospho-N-acetylmuramoyl-L-alanyl-D-glutamyl-meso-2-6-diaminopimeloyl-D-alanyl-D-alanine | cytosol | 2.7.8.13 | CAP2UW1_RS02875 | -
UDP-N-acetyl-D-glucosamine:undecaprenyl-diphospho-N-acetylmuramoyl-L-alanyl-gamma-D-glutamyl-meso-2,6-diaminopimeloyl-D-alanyl-D-alanine 4-beta-N-acetylglucosaminlytransferase | UDP-N-acetylglucosamine + Undecaprenyl-diphospho-N-acetylmuramoyl-L-alanyl-D-glutamyl-meso-2-6-diaminopimeloyl-D-alanyl-D-alanine <-> UDP + Undecaprenyl-diphospho-N-acetylmuramoyl--N-acetylglucosamine-L-ala-D-glu-meso-2-6-diaminopimeloyl-D-ala-D-ala | cytosol | 2.4.1.227 | CAP2UW1_RS02860 | -
Undecaprenyl-diphospho-N-acetylmuramoyl-(N-acetylglucosamine)- | ATP + NH3 + Undecaprenyl-diphospho-N-acetylmuramoyl--N-acetylglucosamine-L-ala-D-glu-meso-2-6-diaminopimeloyl-D-ala-D-ala -> ADP + Phosphate + H+ + Undecaprenyl-diphospho-N-acetylmuramoyl-(N-acetylglucosamine)-L-alanyl-D-glutaminyl-meso-2,6-diaminopimeloyl-D-alanyl-D-alanine | cytosol | 6.3.1.2 | CAP2UW1_RS01275 | -
UDP-N-acetyl-D-glucosamine:N-acetyl-alpha-D-muramyl(oyl-L-Ala-gamma-D-Glu-L-Lys-D-Ala-D-Ala)-diphosphoundecaprenol 4-beta-N-acetylglucosaminlytransferase | UDP-N-acetylglucosamine + MurAc(oyl-L-Ala-D-gamma-Glu-L-Lys-D-Ala-D-Ala)-diphospho- undecaprenol <-> UDP + Undecaprenyl-diphospho-N-acetylmuramoyl-(N-acetylglucosamine)-L-alanyl-gamma-D-glutamyl-L-lysyl-D-alanyl-D-alanine | cytosol | 2.4.1.227 | CAP2UW1_RS02860 | -
Undecaprenyl-diphospho-N-acetylmuramoyl-(N-acetylglucosamine)-L-alanyl-gamma-D-glutamyl-L-lysyl-D-alanyl-D-alanine:ammonia ligase (ADP-forming) | ATP + NH3 + Undecaprenyl-diphospho-N-acetylmuramoyl-(N-acetylglucosamine)-L-alanyl-gamma-D-glutamyl-L-lysyl-D-alanyl-D-alanine -> ADP + Phosphate + H+ + Undecaprenyl-diphospho-N-acetylmuramoyl-(N-acetylglucosamine)-L-alanyl-D-isoglutaminyl-L-lysyl-D-alanyl-D-alanine | cytosol | 6.3.5.- | CAP2UW1_RS01275 | -

Genes: CAP2UW1_RS02860, CAP2UW1_RS02875, CAP2UW1_RS01275, CAP2UW1_RS01440